Pathway: Tryptophan metabolism - Marinobacter psychrophilus
KEGG pathway mpq00380
Organism: Marinobacter psychrophilus (Prokaryotes > Bacteria > other Gammaproteobacteria > Marinobacter)
Derived from the reference map by orthology, which does not show that the pathway is active here.
Class: Metabolism > Amino acid metabolism

Reactions
3-Hydroxyanthranilate => Cinnavalininate. 2 3-Hydroxyanthranilate + 4 Oxygen <=> Cinnavalininate + 2 Superoxide + 2 Hydrogen peroxide + 2 H+ (R02670, EC 1.11.1.21). Catalysed by catalase-peroxidase: ABA45_07315.
Indole-3-acetaldehyde => Indole-3-acetate. Indole-3-acetaldehyde + NAD+ + H2O <=> Indole-3-acetate + NADH + H+ (R02678, EC 1.2.1.3). Catalysed by aldehyde dehydrogenase (NAD+): ABA45_14505.
(Indol-3-yl)acetamide => Indole-3-acetate. (Indol-3-yl)acetamide + H2O <=> Indole-3-acetate + Ammonia (R03096, EC 3.5.1.4). Catalysed by amidase: ABA45_09030.
3-Indoleacetonitrile => (Indol-3-yl)acetamide. (Indol-3-yl)acetamide <=> 3-Indoleacetonitrile + H2O (R04020, EC 4.2.1.84). Catalysed by nitrile hydratase subunit alpha: ABA45_07945; nitrile hydratase subunit beta: ABA45_07940.
2-Oxoadipate => Glutaryl-CoA. 2-Oxoadipate + CoA + NAD+ <=> Glutaryl-CoA + CO2 + NADH + H+ (R01933, EC 1.2.1.-). Catalysed by dihydrolipoyl dehydrogenase: ABA45_08180, ABA45_16485; 2-oxoglutarate dehydrogenase E2 component (dihydrolipoamide succinyltransferase): ABA45_08175.
Glutaryl-CoA => Crotonoyl-CoA. Glutaryl-CoA + Electron-transferring flavoprotein <=> Crotonoyl-CoA + Reduced electron-transferring flavoprotein + CO2 (R02488, EC 1.3.8.6). Catalysed by glutaryl-CoA dehydrogenase: ABA45_01505, ABA45_15055.
Crotonoyl-CoA => (S)-3-Hydroxybutanoyl-CoA. (S)-3-Hydroxybutanoyl-CoA <=> Crotonoyl-CoA + H2O (R03026, EC 4.2.1.17). Catalysed by enoyl-CoA hydratase: ABA45_15595; 3-hydroxyacyl-CoA dehydrogenase / enoyl-CoA hydratase / 3-hydroxybutyryl-CoA epimerase / enoyl-CoA isomerase: fadB (ABA45_08125).
(S)-3-Hydroxybutanoyl-CoA => Acetoacetyl-CoA. (S)-3-Hydroxybutanoyl-CoA + NAD+ <=> Acetoacetyl-CoA + NADH + H+ (R01975, EC 1.1.1.35). Catalysed by 3-hydroxyacyl-CoA dehydrogenase / enoyl-CoA hydratase / 3-hydroxybutyryl-CoA epimerase / enoyl-CoA isomerase: fadB.
Acetoacetyl-CoA => Acetyl-CoA. 2 Acetyl-CoA <=> CoA + Acetoacetyl-CoA (R00238, EC 2.3.1.9). Catalysed by acetyl-CoA C-acetyltransferase: ABA45_12120, ABA45_12640, ABA45_15265.
5-Hydroxyindoleacetaldehyde => 5-Hydroxyindoleacetate. 5-Hydroxyindoleacetaldehyde + NAD+ + H2O <=> 5-Hydroxyindoleacetate + H+ + NADH (R04903, EC 1.2.1.3). Catalysed by aldehyde dehydrogenase (NAD+): ABA45_14505.
